A KEGG organism pathway
Organism: Gordonia abscondita MP11Mi
Genes are placed on KEGG's reference pathway by orthology. The organism may not use every step.
Only part of this genome's gene assignments is listed here.

Reactions
- 7-Methyl-3-oxo-6-octenoyl-CoA => 5-Methylhex-4-enoyl-CoA. 7-Methyl-3-oxo-6-octenoyl-CoA + CoA <=> 5-Methylhex-4-enoyl-CoA + Acetyl-CoA (R08091, EC 2.3.1.16). Catalysed by acetyl-CoA acyltransferase: fadA5_2 (MP11Mi_08970).
- (2E)-5-Methylhexa-2,4-dienoyl-CoA => 3-Hydroxy-5-methylhex-4-enoyl-CoA. (2E)-5-Methylhexa-2,4-dienoyl-CoA + H2O <=> 3-Hydroxy-5-methylhex-4-enoyl-CoA (R08093, EC 4.2.1.17). Catalysed by 3-hydroxyacyl-CoA dehydrogenase / enoyl-CoA hydratase / 3-hydroxybutyryl-CoA epimerase: fadJ_2 (MP11Mi_11090).
- 3-Hydroxy-5-methylhex-4-enoyl-CoA => 5-Methyl-3-oxo-4-hexenoyl-CoA. 3-Hydroxy-5-methylhex-4-enoyl-CoA + NAD+ <=> 5-Methyl-3-oxo-4-hexenoyl-CoA + NADH + H+ (R08094, EC 1.1.1.35). Catalysed by 3-hydroxyacyl-CoA dehydrogenase / enoyl-CoA hydratase / 3-hydroxybutyryl-CoA epimerase: fadJ_2.
- 5-Methyl-3-oxo-4-hexenoyl-CoA => 3-Methylcrotonyl-CoA. 5-Methyl-3-oxo-4-hexenoyl-CoA + CoA <=> 3-Methylcrotonyl-CoA + Acetyl-CoA (R08095, EC 2.3.1.16). Catalysed by acetyl-CoA acyltransferase: fadA5_2.
- cis-2-Methyl-5-isopropylhexa-2,5-dienoyl-CoA => 3-Hydroxy-2,6-dimethyl-5-methylene-heptanoyl-CoA. cis-2-Methyl-5-isopropylhexa-2,5-dienoyl-CoA + H2O <=> 3-Hydroxy-2,6-dimethyl-5-methylene-heptanoyl-CoA (R06411, EC 4.2.1.17). Catalysed by 3-hydroxyacyl-CoA dehydrogenase / enoyl-CoA hydratase / 3-hydroxybutyryl-CoA epimerase: fadJ_2.
- trans-2-Methyl-5-isopropylhexa-2,5-dienoyl-CoA => 3-Hydroxy-2,6-dimethyl-5-methylene-heptanoyl-CoA. trans-2-Methyl-5-isopropylhexa-2,5-dienoyl-CoA + H2O <=> 3-Hydroxy-2,6-dimethyl-5-methylene-heptanoyl-CoA (R06412, EC 4.2.1.17). Catalysed by 3-hydroxyacyl-CoA dehydrogenase / enoyl-CoA hydratase / 3-hydroxybutyryl-CoA epimerase: fadJ_2.

Name of this pathway: Pinene, camphor and geraniol degradation - Gordonia abscondita MP11Mi
KEGG pathway gabs00907
Class: Metabolism > Metabolism of terpenoids and polyketides
